Organism: Erigeron canadensis
Source: MapMan bin assignment (PLAZA 5.0)

Genes assigned to this bin (1):
- ECA246G1927

MapMan bin: Carbohydrate metabolism > sucrose metabolism > biosynthesis > cytosolic fructose-1,6-bisphosphatase
Identifier: 3.1.2.3
Parent bin: Carbohydrate metabolism > sucrose metabolism > biosynthesis
